Organism: Rothia kristinae. Proteins placed by automatic annotation (unreviewed entries).

Sub-pathway: 7,8-dihydroneopterin triphosphate from GTP
Step 1 of 1: GTP cyclohydrolase I (EC 3.5.4.16). Genes: folE (AN277_0202455, A0A199NTT6)
  GTP + H2O = 7,8-dihydroneopterin 3'-triphosphate + formate + H(+) [RHEA:17473]

Pathway: 7,8-dihydroneopterin triphosphate biosynthesis (cofactor biosynthesis) in Rothia kristinae.
